Organism: Planococcus halocryophilus. Proteins placed by automatic annotation (unreviewed entries).

Sub-pathway: UMP from uracil
Step 1 of 1: uracil phosphoribosyltransferase (EC 2.4.2.9). Genes: upp (BBI08_09250, A0A1C7DRR0)
  UMP + diphosphate = 5-phospho-alpha-D-ribose 1-diphosphate + uracil [RHEA:13017]

Sub-pathway: UMP from uridine
Step 1 of 1: uridine/cytidine kinase (EC 2.7.1.48). Genes: udk (BBI08_02935, A0A1C7DMQ4)
  uridine + ATP = UMP + ADP + H(+) [RHEA:16825]
  cytidine + ATP = CMP + ADP + H(+) [RHEA:24674]

Pathway: UMP biosynthesis via salvage pathway (pyrimidine metabolism) in Planococcus halocryophilus.
